Organism: Spirosoma agri. Proteins placed by automatic annotation (unreviewed entries).

Member: thymidylate synthase (EC 2.1.1.45). Genes: thyA (GK091_21285, A0A6M0IPF4)
  dUMP + (6R)-5,10-methylene-5,6,7,8-tetrahydrofolate = 7,8-dihydrofolate + dTMP [RHEA:12104]

Pathway: dTTP biosynthesis (pyrimidine metabolism) in Spirosoma agri.
